Pathway: Aminoacyl-tRNA biosynthesis - Peribacillus muralis
KEGG pathway bmur00970
Organism: Peribacillus muralis (Prokaryotes > Bacteria > Bacilli > Peribacillus)
Projected from a reference pathway through KEGG orthologs, so not all of it need apply to this organism.
Class: Genetic Information Processing > Translation

[Reactions]
  L-Tyrosine => L-Tyrosyl-tRNA(Tyr). ATP + L-Tyrosine + tRNA(Tyr) <=> AMP + Diphosphate + L-Tyrosyl-tRNA(Tyr) (R02918, EC 6.1.1.1). Catalysed by tyrosyl-tRNA synthetase: ABE28_017290.
  L-Alanine => L-Alanyl-tRNA. ATP + L-Alanine + tRNA(Ala) <=> AMP + Diphosphate + L-Alanyl-tRNA (R03038, EC 6.1.1.7). Catalysed by alanyl-tRNA synthetase: ABE28_015745, ABE28_012865.
  L-Arginine => L-Arginyl-tRNA(Arg). ATP + L-Arginine + tRNA(Arg) <=> AMP + Diphosphate + L-Arginyl-tRNA(Arg) (R03646, EC 6.1.1.19). Catalysed by arginyl-tRNA synthetase: ABE28_023040, ABE28_019905.
  L-Asparagine => L-Asparaginyl-tRNA(Asn). ATP + L-Asparagine + tRNA(Asn) <=> AMP + Diphosphate + L-Asparaginyl-tRNA(Asn) (R03648, EC 6.1.1.22). Catalysed by asparaginyl-tRNA synthetase: ABE28_014065.
  L-Asparaginyl-tRNA(Asn) => L-Aspartyl-tRNA(Asn). L-Asparaginyl-tRNA(Asn) + L-Glutamate + Orthophosphate + ADP <=> L-Aspartyl-tRNA(Asn) + L-Glutamine + ATP + H2O (R04212, EC 6.3.5.6). Catalysed by aspartyl-tRNA(Asn)/glutamyl-tRNA(Gln) amidotransferase subunit A: ABE28_019195, gatA (ABE28_001990); aspartyl-tRNA(Asn)/glutamyl-tRNA(Gln) amidotransferase subunit B: ABE28_001995; aspartyl-tRNA(Asn)/glutamyl-tRNA(Gln) amidotransferase subunit C: ABE28_001985.
  L-Cysteine => L-Cysteinyl-tRNA(Cys). ATP + L-Cysteine + tRNA(Cys) <=> AMP + Diphosphate + L-Cysteinyl-tRNA(Cys) (R03650, EC 6.1.1.16). Catalysed by cysteinyl-tRNA synthetase: ABE28_000480.
  L-Glutamate => L-Glutamyl-tRNA(Gln). ATP + L-Glutamate + tRNA(Gln) <=> AMP + Diphosphate + L-Glutamyl-tRNA(Gln) (R03651, EC 6.1.1.24). Catalysed by nondiscriminating glutamyl-tRNA synthetase: ABE28_000470.
  L-Glutamine => Glutaminyl-tRNA. ATP + L-Glutamine + tRNA(Gln) <=> AMP + Diphosphate + Glutaminyl-tRNA (R03652, EC 6.1.1.18). Catalysed by glutaminyl-tRNA synthetase: ABE28_023415.
  Glutaminyl-tRNA => L-Glutamyl-tRNA(Gln). Glutaminyl-tRNA + L-Glutamate + Orthophosphate + ADP <=> L-Glutamyl-tRNA(Gln) + L-Glutamine + ATP + H2O (R03905, EC 6.3.5.7). Catalysed by aspartyl-tRNA(Asn)/glutamyl-tRNA(Gln) amidotransferase subunit A: ABE28_019195, gatA; aspartyl-tRNA(Asn)/glutamyl-tRNA(Gln) amidotransferase subunit B: ABE28_001995; aspartyl-tRNA(Asn)/glutamyl-tRNA(Gln) amidotransferase subunit C: ABE28_001985.
  Glycine => Glycyl-tRNA(Gly). ATP + Glycine + tRNA(Gly) <=> AMP + Diphosphate + Glycyl-tRNA(Gly) (R03654, EC 6.1.1.14). Catalysed by glycyl-tRNA synthetase alpha chain: ABE28_015395; glycyl-tRNA synthetase beta chain: ABE28_015390.
  L-Histidine => L-Histidyl-tRNA(His). ATP + L-Histidine + tRNA(His) <=> AMP + Diphosphate + L-Histidyl-tRNA(His) (R03655, EC 6.1.1.21). Catalysed by histidyl-tRNA synthetase: ABE28_004445, ABE28_016145.
  L-Isoleucine => L-Isoleucyl-tRNA(Ile). ATP + L-Isoleucine + tRNA(Ile) <=> AMP + Diphosphate + L-Isoleucyl-tRNA(Ile) (R03656, EC 6.1.1.5). Catalysed by isoleucyl-tRNA synthetase: ABE28_007590.
  L-Leucine => L-Leucyl-tRNA. ATP + L-Leucine + tRNA(Leu) <=> AMP + Diphosphate + L-Leucyl-tRNA (R03657, EC 6.1.1.4). Catalysed by leucyl-tRNA synthetase: ABE28_020615.
  L-Lysine => L-Lysyl-tRNA. ATP + L-Lysine + tRNA(Lys) <=> AMP + Diphosphate + L-Lysyl-tRNA (R03658, EC 6.1.1.6). Catalysed by lysyl-tRNA synthetase, class II: ABE28_000405.
  L-Methionine => L-Methionyl-tRNA. ATP + L-Methionine + tRNA(Met) <=> AMP + Diphosphate + L-Methionyl-tRNA (R03659, EC 6.1.1.10). Catalysed by methionyl-tRNA synthetase: ABE28_000165.
  L-Methionyl-tRNA + 10-Formyltetrahydrofolate <=> Tetrahydrofolate + N-Formylmethionyl-tRNA (R03940, EC 2.1.2.9). Catalysed by methionyl-tRNA formyltransferase: ABE28_007700.
  L-Phenylalanine => L-Phenylalanyl-tRNA(Phe). ATP + L-Phenylalanine + tRNA(Phe) <=> AMP + Diphosphate + L-Phenylalanyl-tRNA(Phe) (R03660, EC 6.1.1.20). Catalysed by phenylalanyl-tRNA synthetase alpha chain: ABE28_016755; phenylalanyl-tRNA synthetase beta chain: ABE28_016750.
  L-Proline => L-Prolyl-tRNA(Pro). ATP + L-Proline + tRNA(Pro) <=> AMP + Diphosphate + L-Prolyl-tRNA(Pro) (R03661, EC 6.1.1.15). Catalysed by prolyl-tRNA synthetase: ABE28_008135.
  L-Serine => L-Seryl-tRNA(Ser). ATP + L-Serine + tRNA(Ser) <=> AMP + Diphosphate + L-Seryl-tRNA(Ser) (R03662, EC 6.1.1.11). Catalysed by seryl-tRNA synthetase: ABE28_000030.
  L-Threonine => L-Threonyl-tRNA(Thr). ATP + L-Threonine + tRNA(Thr) <=> AMP + Diphosphate + L-Threonyl-tRNA(Thr) (R03663, EC 6.1.1.3). Catalysed by threonyl-tRNA synthetase: ABE28_016875, ABE28_018420.
  L-Tryptophan => L-Tryptophanyl-tRNA(Trp). ATP + L-Tryptophan + tRNA(Trp) <=> AMP + Diphosphate + L-Tryptophanyl-tRNA(Trp) (R03664, EC 6.1.1.2). Catalysed by tryptophanyl-tRNA synthetase: ABE28_006115.
  L-Valine => L-Valyl-tRNA(Val). ATP + L-Valine + tRNA(Val) <=> AMP + Diphosphate + L-Valyl-tRNA(Val) (R03665, EC 6.1.1.9). Catalysed by valyl-tRNA synthetase: ABE28_016425.
  L-Aspartate => L-Aspartyl-tRNA(Asp). tRNA(Asp) + L-Aspartate + ATP <=> L-Aspartyl-tRNA(Asp) + Diphosphate + AMP (R05577, EC 6.1.1.12). Catalysed by aspartyl-tRNA synthetase: ABE28_016140.
  L-Glutamate => L-Glutamyl-tRNA(Glu). tRNA(Glu) + L-Glutamate + ATP <=> L-Glutamyl-tRNA(Glu) + Diphosphate + AMP (R05578, EC 6.1.1.24). Catalysed by nondiscriminating glutamyl-tRNA synthetase: ABE28_000470.
  L-Serine => L-Seryl-tRNA(Sec). ATP + L-Serine + tRNA(Sec) <=> AMP + Diphosphate + L-Seryl-tRNA(Sec) (R08218, EC 6.1.1.11). Catalysed by seryl-tRNA synthetase: ABE28_000030.
  L-Seryl-tRNA(Sec) => L-Selenocysteinyl-tRNA(Sec). L-Seryl-tRNA(Sec) + Selenophosphoric acid <=> L-Selenocysteinyl-tRNA(Sec) + Orthophosphate (R08219, EC 2.9.1.1). Catalysed by L-seryl-tRNA(Ser) seleniumtransferase: ABE28_010880.

[Other genes on the map]
  ABE28_020970: tRNA-Ala [K14218]
  ABE28_000860: tRNA-Ala [K14218]
  ABE28_020890: tRNA-Ala [K14218]
  ABE28_001285: tRNA-Ala [K14218]
  ABE28_001490: tRNA-Arg [K14219]
  ABE28_016620: tRNA-Arg [K14219]
  ABE28_022165: tRNA-Arg [K14219]
  ABE28_023280: tRNA-Arg [K14219]
  ABE28_016615: tRNA-Arg [K14219]
  ABE28_020900: tRNA-Arg [K14219]
  ABE28_020840: tRNA-Asn [K14220]
  ABE28_000820: tRNA-Asn [K14220]
  ABE28_001450: tRNA-Asn [K14220]
  ABE28_020865: tRNA-Asp [K14221]
  ABE28_001465: tRNA-Asp [K14221]
  ABE28_023680: tRNA-Asp [K14221]
  ABE28_021975: tRNA-Cys [K14222]
  ABE28_001470: tRNA-Gln [K14223]
  ABE28_000850: tRNA-Gln [K14223]
  ABE28_000830: tRNA-Glu [K14224]
  ABE28_001460: tRNA-Glu [K14224]
  ABE28_000320: tRNA-Glu [K14224]
  ABE28_020830: tRNA-Glu [K14224]
  ABE28_023685: tRNA-Glu [K14224]
  ABE28_020910: tRNA-Gly [K14225]
  ABE28_001500: tRNA-Gly [K14225]
  ABE28_004540: tRNA-Gly [K14225]
  ABE28_020850: tRNA-Gly [K14225]
  ABE28_000855: tRNA-Gly [K14225]
  ABE28_020855: tRNA-His [K14226]
  ABE28_020845: tRNA-Ile [K14227]
  ABE28_001280: tRNA-Ile [K14227]
  ABE28_020905: tRNA-Leu [K14228]
  ABE28_020915: tRNA-Leu [K14228]
  ABE28_001480: tRNA-Leu [K14228]
  ABE28_001485: tRNA-Leu [K14228]
  ABE28_001475: tRNA-Lys [K14229]
  ABE28_020920: tRNA-Lys [K14229]
  ABE28_023690: tRNA-Lys [K14229]
  ABE28_020880: tRNA-Met [K14230]
  ABE28_020885: tRNA-Met [K14230]
  ABE28_001520: tRNA-Met [K14230]
  ABE28_020870: tRNA-Met [K14230]
  ABE28_000325: tRNA-Met [K14230]
  ABE28_023675: tRNA-Phe [K14231]
  ABE28_020860: tRNA-Phe [K14231]
  ABE28_001495: tRNA-Pro [K14232]
  ABE28_020895: tRNA-Pro [K14232]
  ABE28_001455: tRNA-Ser [K14233]
  ABE28_000035: tRNA-Ser [K14233]
  ABE28_020835: tRNA-Ser [K14233]
  ABE28_020875: tRNA-Ser [K14233]
  ABE28_000840: tRNA-Thr [K14234]
  ABE28_020925: tRNA-Thr [K14234]
  ABE28_000825: tRNA-Thr [K14234]
  ABE28_000845: tRNA-Tyr [K14236]
  ABE28_000835: tRNA-Val [K14237]
  ABE28_006315: tRNA-Val [K14237]
  ABE28_020930: tRNA-Val [K14237]
